Organism: Homo sapiens
Modification: phosphorylation
Evidence: text mining, prediction, high-throughput screens or automatic expansion of pathway diagrams; not curated as such by hand; the effect may be indirect

Proteins and sites reported downstream:
1. MTOR: Ser2448 [Sparser; PMID 23273915]

Upstream protein: EIF1
Protein name: Eukaryotic translation initiation factor 1